STRN4: predicted functional interactions
Reactome functional interaction network. Organism: Homo sapiens.

STRN4 has a predicted functional interaction (classifier score) with MOB4 (0.94), PPP2R1A (0.96), PPP2R1B (0.90), SLMAP (0.96), STRIP1 (0.97), STRIP2 (0.90), STRN (0.94), STRN3 (0.96).